A KEGG organism pathway
Organism: Chitinophaga caeni (Prokaryotes > Bacteria > Bacteroidota > Chitinophaga)
Projected from a reference pathway through KEGG orthologs, so not all of it need apply to this organism.

Reaction sequence 1:
Step 1: L-Methionine => S-Adenosyl-L-methionine. Orthophosphate + Diphosphate + S-Adenosyl-L-methionine <=> ATP + L-Methionine + H2O (R00177, EC 2.5.1.6). Catalysed by S-adenosylmethionine synthetase: COR50_15525.
Step 2: S-Adenosyl-L-methionine => S-Adenosyl-L-homocysteine. S-Adenosyl-L-methionine + DNA cytosine <=> S-Adenosyl-L-homocysteine + 5-Methylcytosine in DNA (R04858, EC 2.1.1.37). Catalysed by DNA (cytosine-5)-methyltransferase 1: COR50_02585.
Step 3: S-Adenosyl-L-homocysteine => L-Homocysteine. S-Adenosyl-L-homocysteine + H2O <=> Adenosine + L-Homocysteine (R00192, EC 3.13.2.1). Catalysed by adenosylhomocysteinase: COR50_12485.
Step 4: L-Serine + L-Homocysteine => L-Cystathionine. L-Serine + L-Homocysteine <=> L-Cystathionine + H2O (R01290, EC 4.2.1.22). Catalysed by cystathionine beta-synthase: COR50_15955.

Reaction sequence 2 (genes listed for only part of it):
Step 1: L-Aspartate => 4-Phospho-L-aspartate. ATP + L-Aspartate <=> ADP + 4-Phospho-L-aspartate (R00480, EC 2.7.2.4). Catalysed by aspartate kinase: COR50_00705, COR50_15730; bifunctional aspartokinase / homoserine dehydrogenase 1: COR50_15810.
Step 2: 4-Phospho-L-aspartate => L-Aspartate 4-semialdehyde. L-Aspartate 4-semialdehyde + Orthophosphate + NADP+ <=> 4-Phospho-L-aspartate + NADPH + H+ (R02291, EC 1.2.1.11). Catalysed by aspartate-semialdehyde dehydrogenase: COR50_03925.
Step 3: L-Aspartate 4-semialdehyde <=> L-Homoserine. L-Homoserine + NAD+ <=> L-Aspartate 4-semialdehyde + NADH + H+ (R01773, EC 1.1.1.3). Catalysed by homoserine dehydrogenase: COR50_21250; bifunctional aspartokinase / homoserine dehydrogenase 1: COR50_15810. Alternatively: L-Homoserine + NADP+ <=> L-Aspartate 4-semialdehyde + NADPH + H+ (R01775, EC 1.1.1.3). Catalysed by homoserine dehydrogenase: COR50_21250; bifunctional aspartokinase / homoserine dehydrogenase 1: COR50_15810.
Step 4: L-Homoserine <=> O-Succinyl-L-homoserine. Succinyl-CoA + L-Homoserine <=> CoA + O-Succinyl-L-homoserine (R01777, EC 2.3.1.46). Catalysed by homoserine O-acetyltransferase/O-succinyltransferase: metX (COR50_15355).
Step 5: O-Succinyl-L-homoserine => L-Cystathionine. Reaction R03260. No gene is listed for this step.
Step 6: From the product of step 3: L-Homoserine => O-Phospho-L-homoserine. ATP + L-Homoserine <=> ADP + O-Phospho-L-homoserine (R01771, EC 2.7.1.39). Catalysed by homoserine kinase: COR50_15815.
Step 7: O-Phospho-L-homoserine => L-Cystathionine. Reaction R13363. No gene is listed for this step.
Step 8: L-Cystathionine => L-Homocysteine. Reaction R01286. No gene is listed for this step.
Step 9: L-Homocysteine => L-Methionine. 5-Methyltetrahydrofolate + L-Homocysteine <=> Tetrahydrofolate + L-Methionine (R00946, EC 2.1.1.13). Catalysed by 5-methyltetrahydrofolate--homocysteine methyltransferase: COR50_06035, COR50_06040.

Reaction sequence 3 (genes listed for only part of it):
Step 1: L-Methionine => S-Adenosyl-L-methionine. Reaction R00177 (COR50_15525), as in step 1 of reaction sequence 1.
Step 2: S-Adenosyl-L-methionine => S-Adenosyl-L-homocysteine. Reaction R10404. No gene is listed for this step.
Step 3: S-Adenosyl-L-homocysteine => S-Ribosyl-L-homocysteine. S-Adenosyl-L-homocysteine + H2O <=> S-Ribosyl-L-homocysteine + Adenine (R00194, EC 3.2.2.9). Catalysed by adenosylhomocysteine nucleosidase: COR50_14315.
Step 4: S-Ribosyl-L-homocysteine => L-Homocysteine. Reaction R01291. No gene is listed for this step.
Step 5: L-Homocysteine => L-Cystathionine. Reaction R10305. No gene is listed for this step.
Step 6: L-Cystathionine <=> L-Cysteine. L-Cystathionine + H2O <=> L-Cysteine + Ammonia + 2-Oxobutanoate (R01001, EC 4.4.1.1). Catalysed by cystathionine gamma-lyase / homocysteine desulfhydrase: COR50_21245.

Further reactions:
  5'-Methylthioadenosine => 5-Methylthio-D-ribose. 5'-Methylthioadenosine + H2O <=> Adenine + 5-Methylthio-D-ribose (R01401, EC 3.2.2.9). Catalysed by adenosylhomocysteine nucleosidase: COR50_14315.
  L-Serine <=> O-Acetyl-L-serine. L-Serine + Acetyl-CoA <=> O-Acetyl-L-serine + CoA (R00586, EC 2.3.1.30). Catalysed by serine O-acetyltransferase: COR50_12695.
  L-Methionine => Methanethiol. L-Methionine + H2O <=> Methanethiol + Ammonia + 2-Oxobutanoate (R00654, EC 4.4.1.11). Catalysed by methionine-gamma-lyase: COR50_09015.
  L-Homoserine => O-Acetyl-L-homoserine. Acetyl-CoA + L-Homoserine <=> CoA + O-Acetyl-L-homoserine (R01776, EC 2.3.1.31). Catalysed by homoserine O-acetyltransferase/O-succinyltransferase: metX.
  2-Oxobutanoate <=> (S)-2-Aminobutanoate. (S)-2-Aminobutanoate + 2-Oxoglutarate <=> 2-Oxobutanoate + L-Glutamate (R10991, EC 2.6.1.42). Catalysed by branched-chain amino acid aminotransferase: COR50_09660, COR50_10945.
  O-Succinyl-L-homoserine => L-Homocysteine. O-Succinyl-L-homoserine + Hydrogen sulfide <=> L-Homocysteine + Succinate (R01288, EC 2.5.1.-). Catalysed by O-succinylhomoserine sulfhydrylase: COR50_15340.
  L-Cysteine <=> Pyruvate. L-Cysteine + H2O <=> Hydrogen sulfide + Pyruvate + Ammonia (R00782, EC 4.4.1.1). Catalysed by cystathionine gamma-lyase / homocysteine desulfhydrase: COR50_21245.
  3-Sulfino-L-alanine => 3-Sulfinylpyruvate. 3-Sulfino-L-alanine + 2-Oxoglutarate <=> 3-Sulfinylpyruvate + L-Glutamate (R02619, EC 2.6.1.1). Catalysed by aspartate aminotransferase: COR50_04725, COR50_09875, COR50_12190.
  L-Cysteine <=> Mercaptopyruvate. L-Cysteine + 2-Oxoglutarate <=> Mercaptopyruvate + Glutamate (R00896, EC 2.6.1.1). Catalysed by aspartate aminotransferase: COR50_04725, COR50_09875, COR50_12190.
  L-Cysteate <=> 3-Sulfopyruvate. L-Cysteate + 2-Oxoglutarate <=> 3-Sulfopyruvate + L-Glutamate (R02433, EC 2.6.1.1). Catalysed by aspartate aminotransferase: COR50_04725, COR50_09875, COR50_12190.
  L-Cystine => Thiocysteine. L-Cystine + H2O <=> Pyruvate + Ammonia + Thiocysteine (R02408, EC 4.4.1.1). Catalysed by cystathionine gamma-lyase / homocysteine desulfhydrase: COR50_21245.
  L-Serine => Dehydroalanine. L-Serine <=> Dehydroalanine + H2O (R00590, EC 4.3.1.17). Catalysed by L-serine dehydratase: COR50_12140.
  O-Phospho-L-serine <=> 3-Phosphonooxypyruvate. O-Phospho-L-serine + 2-Oxoglutarate <=> 3-Phosphonooxypyruvate + L-Glutamate (R04173, EC 2.6.1.52). Catalysed by phosphoserine aminotransferase: COR50_02680.
  3-Phosphonooxypyruvate <=> 3-Phospho-D-glycerate. 3-Phospho-D-glycerate + NAD+ <=> 3-Phosphonooxypyruvate + NADH + H+ (R01513, EC 1.1.1.95). Catalysed by D-3-phosphoglycerate dehydrogenase / 2-oxoglutarate reductase: COR50_07760, COR50_15265.
  O-Acetyl-L-serine => S-Sulfo-L-cysteine. O-Acetyl-L-serine + Thiosulfate <=> S-Sulfo-L-cysteine + Acetate (R03132, EC 2.5.1.144). Catalysed by S-sulfo-L-cysteine synthase (O-acetyl-L-serine-dependent): cysM (COR50_12690).
  (2R)-3-Sulfolactate <=> 3-Sulfopyruvate. (2R)-3-Sulfolactate + NAD+ <=> 3-Sulfopyruvate + NADH + H+ (R07136, EC 1.1.1.37). Catalysed by malate dehydrogenase: mdh (COR50_09945).

This pathway is Cysteine and methionine metabolism - Chitinophaga caeni.
KEGG pathway cbae00270
Class: Metabolism > Amino acid metabolism

Cysteine and methionine are sulfur-containing amino acids. Cysteine is synthesized from serine through different pathways in different organism groups. In bacteria and plants, cysteine is converted from serine (via acetylserine) by transfer of hydrogen sulfide. In animals, methionine-derived homocysteine is used as sulfur source and its condensation product with serine (cystathionine) is converted to cysteine. Cysteine is metabolized to pyruvate in multiple routes. Methionine is an essential amino acid, which animals cannot synthesize. In bacteria and plants, methionine is synthesized from aspartate. S-Adenosylmethionine (SAM), synthesized from methionine and ATP, is a methyl group donor in many important transfer reactions including DNA methylation for regulation of gene expression. SAM may also be used to regenerate methionine in the methionine salvage pathway.

Modules complete in this genome:
  Methionine degradation (M00035)
